ROS detoxification in Oceanobacillus picturae strain S1
Subsystem of AGORA2 Oceanobacillus picturae strain S1, a genome-scale metabolic model of Oceanobacillus picturae strain S1, version 2.01. It holds 3 reactions and 18 genes.
Reactions are grouped by the subsystem they have in other AGORA2 strains.

1. Superoxide Dismutase (SPODM), EC 1.15.1.1
   2 H+ + 2 superoxide -> Hydrogen peroxide + O2  (cytoplasm)
   Genes: g.242144.CDS.609 or g.242144.CDS.1512 or g.242144.CDS.642 or g.242144.CDS.1436 or g.242144.CDS.3062

2. hydrogen peroxide reductase (thioredoxin) (THIORDXi), EC 1.11.1.7
   Hydrogen peroxide + Reduced thioredoxin -> 2 H2O + Oxidized thioredoxin  (cytoplasm)
   Genes: g.242144.CDS.1950 or g.242144.CDS.2193 or g.242144.CDS.231 or g.242144.CDS.2428 or g.242144.CDS.1232 or g.242144.CDS.1213

3. Hydrogen-Peroxide:Hydrogen-Peroxide Oxidoreductase Ec:1.11.1.6 (r0010)
   2 Hydrogen peroxide -> 2 H2O + O2  (cytoplasm)
   Genes: g.242144.CDS.2035 or g.242144.CDS.3274 or g.242144.CDS.2600 or g.242144.CDS.3570 or g.242144.CDS.415 or g.242144.CDS.2703 or g.242144.CDS.1611 or g.242144.CDS.2703 or g.242144.CDS.415 or g.242144.CDS.1611 or g.242144.CDS.2035 or g.242144.CDS.3274 or g.242144.CDS.2600 or g.242144.CDS.3570